Organism: Deinococcus terrestris. Proteins placed by automatic annotation (unreviewed entries).

Member: phenylacetate--CoA ligase (EC 6.2.1.30). Genes: F8S09_07050 (A0A7X1NVJ2)
  2-phenylacetate + ATP + CoA = phenylacetyl-CoA + AMP + diphosphate [RHEA:20956]

Pathway: phenylacetate degradation (aromatic compound metabolism) in Deinococcus terrestris.
